Organism: Pisum sativum
Source: MapMan bin assignment (PLAZA 5.0)

Genes assigned to this bin (1):
- Psat3g047240

MapMan bin: External stimuli response > pathogen > pattern-triggered immunity (PTI) network > fungal elicitor response > protein kinase (PBL27/RLCK185)
Identifier: 26.9.1.2.3
Parent bin: External stimuli response > pathogen > pattern-triggered immunity (PTI) network > fungal elicitor response
